L-lysine biosynthesis via DAP pathway in Paroceanicella profunda

Class: Amino-acid biosynthesis. Proteins placed by automatic annotation (unreviewed entries).

Sub-pathway: (S)-tetrahydrodipicolinate from L-aspartate
Step 1 of 4: aspartate kinase (EC 2.7.2.4). Genes: FDP22_09340 (A0A5B8FH37)
  L-aspartate + ATP = 4-phospho-L-aspartate + ADP [RHEA:23776]
Step 2 of 4: aspartate-semialdehyde dehydrogenase (EC 1.2.1.11). Genes: asd (FDP22_08155, A0A5B8FWA6)
  L-aspartate 4-semialdehyde + phosphate + NADP(+) = 4-phospho-L-aspartate + NADPH + H(+) [RHEA:24284]
Step 3 of 4: 4-hydroxy-tetrahydrodipicolinate synthase (EC 4.3.3.7). Genes: dapA (FDP22_10025, A0A5B8FZJ1)
  L-aspartate 4-semialdehyde + pyruvate = (2S,4S)-4-hydroxy-2,3,4,5-tetrahydrodipicolinate + H2O + H(+) [RHEA:34171]
Step 4 of 4: 4-hydroxy-tetrahydrodipicolinate reductase (EC 1.17.1.8). Genes: dapB (FDP22_17640, A0A5B8FY61)
  (S)-2,3,4,5-tetrahydrodipicolinate + NADP(+) + H2O = (2S,4S)-4-hydroxy-2,3,4,5-tetrahydrodipicolinate + NADPH + H(+) [RHEA:35331]
  (S)-2,3,4,5-tetrahydrodipicolinate + NAD(+) + H2O = (2S,4S)-4-hydroxy-2,3,4,5-tetrahydrodipicolinate + NADH + H(+) [RHEA:35323]

Sub-pathway: LL-2,6-diaminopimelate from (S)-tetrahydrodipicolinate (succinylase route)
Step 1 of 3: 2,3,4,5-tetrahydropyridine-2,6-dicarboxylate N-succinyltransferase (EC 2.3.1.117). Genes: dapD (FDP22_00695, A0A5B8FG57)
  (S)-2,3,4,5-tetrahydrodipicolinate + succinyl-CoA + H2O = (S)-2-succinylamino-6-oxoheptanedioate + CoA [RHEA:17325]
Step 3 of 3: succinyl-diaminopimelate desuccinylase (EC 3.5.1.18). Genes: dapE (FDP22_00705, A0A5B8FTP2)
  N-succinyl-(2S,6S)-2,6-diaminopimelate + H2O = (2S,6S)-2,6-diaminopimelate + succinate [RHEA:22608]

Sub-pathway: DL-2,6-diaminopimelate from LL-2,6-diaminopimelate
Step 1 of 1: diaminopimelate epimerase (EC 5.1.1.7). Genes: dapF (FDP22_15255, A0A5B8FHY6)
  (2S,6S)-2,6-diaminopimelate = meso-2,6-diaminopimelate [RHEA:15393]

Sub-pathway: L-lysine from DL-2,6-diaminopimelate
Step 1 of 1: diaminopimelate decarboxylase (EC 4.1.1.20). Genes: lysA (FDP22_10440, A0A5B8FX46)
  meso-2,6-diaminopimelate + H(+) = L-lysine + CO2 [RHEA:15101]
